Selenocysteinyl-tRNA(Sec) biosynthesis in Paragonimus westermani

Class: Aminoacyl-tRNA biosynthesis. Proteins placed by automatic annotation (unreviewed entries).

Sub-pathway: selenocysteinyl-tRNA(Sec) from L-seryl-tRNA(Sec) (archaeal/eukaryal route)
Step 2 of 2: O-phospho-L-seryl-tRNA(Sec):L-selenocysteinyl-tRNA synthase (EC 2.9.1.2). Genes: DEA37_0004831 (A0A5J4NDC4)
  O-phospho-L-seryl-tRNA(Sec) + selenophosphate + H2O = L-selenocysteinyl-tRNA(Sec) + 2 phosphate [RHEA:25041]
